Organism: Trichococcus palustris. Proteins placed by automatic annotation (unreviewed entries).

Sub-pathway: L-glutamate 5-semialdehyde from L-glutamate
Step 1 of 2: glutamate 5-kinase (EC 2.7.2.11). Genes: proB (Tpal_1759, A0A143YPD1)
  L-glutamate + ATP = L-glutamyl 5-phosphate + ADP [RHEA:14877]
Step 2 of 2: glutamate-5-semialdehyde dehydrogenase (EC 1.2.1.41). Genes: proA (Tpal_1758, A0A143YQ16)
  L-glutamate 5-semialdehyde + phosphate + NADP(+) = L-glutamyl 5-phosphate + NADPH + H(+) [RHEA:19541]

Sub-pathway: L-proline from L-glutamate 5-semialdehyde
Step 1 of 1: pyrroline-5-carboxylate reductase (EC 1.5.1.2). Genes: proC (Tpal_2129, A0A143YTM6)
  L-proline + NADP(+) = (S)-1-pyrroline-5-carboxylate + NADPH + 2 H(+) [RHEA:14109]
  L-proline + NAD(+) = (S)-1-pyrroline-5-carboxylate + NADH + 2 H(+) [RHEA:14105]

Pathway: L-proline biosynthesis (amino-acid biosynthesis) in Trichococcus palustris.
